Protoheme biosynthesis in Wohlfahrtiimonas chitiniclastica SH04

Class: Porphyrin-containing compound metabolism. Proteins placed by automatic annotation (unreviewed entries).

Sub-pathway: protoheme from protoporphyrin-IX
Step 1 of 1: protoporphyrin ferrochelatase (EC 4.98.1.1); coproporphyrin ferrochelatase (EC 4.99.1.9). Genes: hemH (F387_00120, L8XXF4)
  heme b + 2 H(+) = protoporphyrin IX + Fe(2+) [RHEA:22584]
  Fe-coproporphyrin III + 2 H(+) = coproporphyrin III + Fe(2+) [RHEA:49572]

Not placed at a step:
Other members. Genes: F387_00111 (L8Y0X9)
